A KEGG organism pathway
Organism: Ketobacter alkanivorans (Prokaryotes > Bacteria > other Gammaproteobacteria > Ketobacter)
The steps and any description are KEGG's general ones. This genome's genes are matched to them by orthology.

Reaction sequence 1:
(1) L-Aspartate => 4-Phospho-L-aspartate. ATP + L-Aspartate <=> ADP + 4-Phospho-L-aspartate (R00480, EC 2.7.2.4). Catalysed by aspartate kinase: Kalk_04265, Kalk_09070.
(2) 4-Phospho-L-aspartate => L-Aspartate 4-semialdehyde. L-Aspartate 4-semialdehyde + Orthophosphate + NADP+ <=> 4-Phospho-L-aspartate + NADPH + H+ (R02291, EC 1.2.1.11). Catalysed by aspartate-semialdehyde dehydrogenase: Kalk_01635.
(3) L-Aspartate 4-semialdehyde <=> L-Homoserine. L-Homoserine + NAD+ <=> L-Aspartate 4-semialdehyde + NADH + H+ (R01773, EC 1.1.1.3). Catalysed by homoserine dehydrogenase: Kalk_05095. Alternatively: L-Homoserine + NADP+ <=> L-Aspartate 4-semialdehyde + NADPH + H+ (R01775, EC 1.1.1.3). Catalysed by homoserine dehydrogenase: Kalk_05095.
(4) L-Homoserine => O-Phospho-L-homoserine. ATP + L-Homoserine <=> ADP + O-Phospho-L-homoserine (R01771, EC 2.7.1.39). Catalysed by phosphoserine / homoserine phosphotransferase: Kalk_01275.
(5) O-Phospho-L-homoserine => L-Threonine. O-Phospho-L-homoserine + H2O <=> L-Threonine + Orthophosphate (R01466, EC 4.2.3.1). Catalysed by threonine synthase: Kalk_05090.

Reaction sequence 2:
(1) 3-Phospho-D-glycerate <=> 3-Phosphonooxypyruvate. 3-Phospho-D-glycerate + NAD+ <=> 3-Phosphonooxypyruvate + NADH + H+ (R01513, EC 1.1.1.95). Catalysed by D-3-phosphoglycerate dehydrogenase / 2-oxoglutarate reductase: Kalk_10990, Kalk_13365.
(2) 3-Phosphonooxypyruvate <=> O-Phospho-L-serine. O-Phospho-L-serine + 2-Oxoglutarate <=> 3-Phosphonooxypyruvate + L-Glutamate (R04173, EC 2.6.1.52). Catalysed by phosphoserine aminotransferase: Kalk_03690, Kalk_10995.
(3) O-Phospho-L-serine => L-Serine. O-Phospho-L-serine + H2O <=> L-Serine + Orthophosphate (R00582, EC 3.1.3.3). Catalysed by phosphoserine phosphatase: serB (Kalk_14660); phosphoserine / homoserine phosphotransferase: Kalk_01275.

Reaction sequence 3:
(1) Glycine + Lipoylprotein <=> [Protein]-S8-aminomethyldihydrolipoyllysine + CO2 (R03425, EC 1.4.4.2). Catalysed by glycine cleavage system P protein (glycine dehydrogenase) subunit 1: Kalk_13525; glycine cleavage system P protein (glycine dehydrogenase) subunit 2: Kalk_13530.
(2) [Protein]-S8-aminomethyldihydrolipoyllysine + Tetrahydrofolate <=> Dihydrolipoylprotein + 5,10-Methylenetetrahydrofolate + Ammonia (R04125, EC 2.1.2.10). Catalysed by glycine cleavage system T protein (aminomethyltransferase): gcvT (Kalk_13515).
(3) Dihydrolipoylprotein => Lipoylprotein. Dihydrolipoylprotein + NAD+ <=> Lipoylprotein + NADH + H+ (R03815, EC 1.8.1.4). Catalysed by dihydrolipoyl dehydrogenase: lpdA (Kalk_01940).
(4) From the substrate of step 2: Glycine + Tetrahydrofolate => Ammonia + 5,10-Methylenetetrahydrofolate. Glycine + Tetrahydrofolate + NAD+ <=> 5,10-Methylenetetrahydrofolate + Ammonia + CO2 + NADH + H+ (R01221, EC 1.4.1.27). Catalysed by glycine cleavage system P protein (glycine dehydrogenase) subunit 1: Kalk_13525; glycine cleavage system P protein (glycine dehydrogenase) subunit 2: Kalk_13530; dihydrolipoyl dehydrogenase: lpdA; glycine cleavage system T protein (aminomethyltransferase): gcvT; glycine cleavage system H protein: gcvH (Kalk_13520).

Reaction sequence 4 (genes listed for only part of it):
(1) L-Aspartate => 4-Phospho-L-aspartate. Reaction R00480 (Kalk_04265, Kalk_09070), as in step 1 of reaction sequence 1.
(2) 4-Phospho-L-aspartate => L-Aspartate 4-semialdehyde. Reaction R02291 (Kalk_01635), as in step 2 of reaction sequence 1.
(3) L-Aspartate 4-semialdehyde => L-2,4-Diaminobutanoate. L-Glutamate + L-Aspartate 4-semialdehyde <=> 2-Oxoglutarate + L-2,4-Diaminobutanoate (R06977, EC 2.6.1.76). Catalysed by diaminobutyrate-2-oxoglutarate transaminase: ectB (Kalk_02095), Kalk_09080.
(4) L-2,4-Diaminobutanoate => N(gamma)-Acetyldiaminobutyrate. Reaction R06978. No gene is listed for this step.
(5) N(gamma)-Acetyldiaminobutyrate => Ectoine. N(gamma)-Acetyldiaminobutyrate <=> H2O + Ectoine (R06979, EC 4.2.1.108). Catalysed by L-ectoine synthase: Kalk_09075, Kalk_19360.

Further reactions:
* Glycine <=> L-Serine. 5,10-Methylenetetrahydrofolate + Glycine + H2O <=> Tetrahydrofolate + L-Serine (R00945, EC 2.1.2.1). Catalysed by glycine hydroxymethyltransferase: glyA (Kalk_15115).
* L-Serine => Pyruvate. L-Serine <=> Pyruvate + Ammonia (R00220, EC 4.3.1.19). Catalysed by threonine dehydratase: ilvA (Kalk_13440).
* Aminoacetone => Methylglyoxal. Aminoacetone + H2O + Oxygen <=> Methylglyoxal + Ammonia + Hydrogen peroxide (R02529, EC 1.4.3.4). Catalysed by monoamine oxidase: Kalk_11460.
* L-Threonine => 2-Oxobutanoate. L-Threonine <=> 2-Oxobutanoate + Ammonia (R00996, EC 4.3.1.19). Catalysed by threonine dehydratase: ilvA.
* L-Serine => Phosphatidylserine. CDP-diacylglycerol + L-Serine <=> CMP + Phosphatidylserine (R01800, EC 2.7.8.8). Catalysed by CDP-diacylglycerol---serine O-phosphatidyltransferase: pssA (Kalk_05660).
* L-Serine => L-Tryptophan. L-Serine + Indoleglycerol phosphate <=> L-Tryptophan + D-Glyceraldehyde 3-phosphate + H2O (R02722, EC 4.2.1.20). Catalysed by tryptophan synthase alpha chain: Kalk_01610; tryptophan synthase beta chain: trpB (Kalk_01615).
* D-Glycerate => 3-Phospho-D-glycerate. ATP + D-Glycerate <=> ADP + 3-Phospho-D-glycerate (R01514, EC 2.7.1.31). Catalysed by D-glycerate 3-kinase: Kalk_17880.
* 2-Phospho-D-glycerate <=> 3-Phospho-D-glycerate (R01518, EC 5.4.2.11, 5.4.2.12). Catalysed by 2,3-bisphosphoglycerate-independent phosphoglycerate mutase: Kalk_08455; 2,3-bisphosphoglycerate-dependent phosphoglycerate mutase: Kalk_07240.

Other genes on the map:
* Kalk_07350: hypothetical protein

Name of this pathway: Glycine, serine and threonine metabolism - Ketobacter alkanivorans
KEGG pathway kak00260
Class: Metabolism > Amino acid metabolism

Serine is derived from 3-phospho-D-glycerate, an intermediate of glycolysis, and glycine is derived from serine. Threonine is an essential amino acid, which animals cannot synthesize. In bacteria and plants, threonine is derived from aspartate.

Modules complete in this genome:
* Serine biosynthesis, glycerate-3P => serine (M00020)
* Threonine biosynthesis, aspartate => homoserine => threonine (M00018)
* Glycine cleavage system (M00621)
